A KEGG organism pathway
Organism: Pontibacillus chungwhensis (Prokaryotes > Bacteria > Bacilli > Pontibacillus)
Derived from the reference map by orthology, which does not show that the pathway is active here.

## Genes
* secD (QNI29_15100): protein translocase subunit SecD [K12257]
* secE (QNI29_00655): preprotein translocase subunit SecE [K03073]
* secG (QNI29_17485): preprotein translocase subunit SecG [K03075]
* secY (QNI29_00830): preprotein translocase subunit SecY [K03076]
* yajC (QNI29_15135): preprotein translocase subunit YajC [K03210]
* yidC (QNI29_03730): membrane protein insertase YidC [K03217]
* spoIIIJ (QNI29_20870): YidC family membrane integrase SpoIIIJ [K03217]
* secA (QNI29_18050): preprotein translocase subunit SecA [K03070; EC 7.4.2.8]
* secA2 (QNI29_18205): accessory Sec system translocase SecA2 [K03070; EC 7.4.2.8]
* ftsY (QNI29_09825): signal recognition particle-docking protein FtsY [K03110]
* ffh (QNI29_09835): signal recognition particle protein [K03106; EC 3.6.5.4]
* tatA (QNI29_00115): twin-arginine translocase TatA/TatE family subunit [K03116]
* QNI29_11180: twin-arginine translocase TatA/TatE family subunit [K03116]
* tatA (QNI29_11185): twin-arginine translocase TatA/TatE family subunit [K03116]
* tatC (QNI29_11175): twin-arginine translocase subunit TatC [K03118]

Name of this pathway: Bacterial secretion system - Pontibacillus chungwhensis
KEGG pathway pchu03070
Class: Environmental Information Processing > Membrane transport
